Organism: Lotus japonicus
Source: MapMan bin assignment (MapMan store resource 543)

Genes assigned to this bin (1):
- lotjagi6g1v0270700

MapMan bin: Coenzyme metabolism > phylloquinone biosynthesis > 2-succinylbenzoate:CoA ligase (MenE)
Identifier: 7.14.4
Parent bin: Coenzyme metabolism > phylloquinone biosynthesis
